menaquinol-12 biosynthesis in Hypericibacter adhaerens
Subsystem of Hypericibacter-adhaerens (paromita98/RECONSTRUCTION-OF-GENOME-SCALE-METABOLIC-MODEL), a genome-scale metabolic model of Hypericibacter adhaerens. It holds 3 reactions and 1 gene.

- S-Adenosyl-L-methionine + Demethylphylloquinone -> H+ + S-Adenosyl-homocysteine + Vitamin K1 in the cytosol. rxn04674 (EC 2.1.1.163), encoded by NZ_CP042582_1_5861516_5860770.
- S-Adenosyl-L-methionine + 2-Demethylmenaquinol 8 -> H+ + S-Adenosyl-homocysteine + Menaquinol 8 in the cytosol. S-adenosylmethione:2-demthylmenaquinole methyltransferase (menaquinone 8) (EC 2.1.1.163), encoded by NZ_CP042582_1_5861516_5860770.
- S-Adenosyl-L-methionine + 2-[(2E,6E,10E,14E,18E)-3,7,11,15,19,23-hexamethyltetracosa-2,6,10,14,18,22-hexaen-1-yl]naphthalene-1,4-diol -> H+ + S-Adenosyl-homocysteine + Menaquinol6 in the cytosol. RXN-9220 (EC 2.1.1.163), encoded by NZ_CP042582_1_5861516_5860770.